Organism: Pelodictyon luteolum DSM 273, genome GCF_000012485.1 (Chlorobiota); 9 of 11 orthologous groups of one pathway present.

- PrsA, Phosphoribosylpyrophosphate synthetase (COG0462; EC 2.7.6.1): PLUT_RS06950 (WP_011358072.1, 323 aa)
  D-ribose 5-phosphate + ATP = 5-phospho-alpha-D-ribose 1-diphosphate + AMP + H(+)
- HisG, ATP phosphoribosyltransferase (COG0040; EC 2.4.2.17): PLUT_RS01260 (WP_011357004.1, 294 aa)
  1-(5-phospho-beta-D-ribosyl)-ATP + diphosphate = 5-phospho-alpha-D-ribose 1-diphosphate + ATP
- HisI1, Phosphoribosyl-AMP cyclohydrolase (COG0139; EC 3.5.4.19): PLUT_RS08760 (WP_011358422.1, 137 aa)
  1-(5-phospho-beta-D-ribosyl)-5'-AMP + H2O = 1-(5-phospho-beta-D-ribosyl)-5-[(5-phospho-beta-D-ribosylamino)methylideneamino]imidazole-4-carboxamide
- HisA, Phosphoribosylformimino-5-aminoimidazole carboxamide ribonucleotide (ProFAR) isomerase (COG0106; EC 5.3.1.16): PLUT_RS08730 (WP_011358416.1, 256 aa)
  1-(5-phospho-beta-D-ribosyl)-5-[(5-phospho-beta-D-ribosylamino)methylideneamino]imidazole-4-carboxamide = 5-[(5-phospho-1-deoxy-D-ribulos-1-ylimino)methylamino]-1-(5-phospho-beta-D-ribosyl)imidazole-4-carboxamide
- HisF, Imidazole glycerol-phosphate, synthase subunit (COG0107; EC 4.3.2.10): PLUT_RS07860 (WP_011358247.1, 251 aa)
  5-[(5-phospho-1-deoxy-D-ribulos-1-ylimino)methylamino]-1-(5-phospho-beta-D-ribosyl)imidazole-4-carboxamide + L-glutamine = D-erythro-1-(imidazol-4-yl)glycerol 3-phosphate + 5-amino-1-(5-phospho-beta-D-ribosyl)imidazole-4-carboxamide + L-glutamate + H(+)
- HisH, Imidazole glycerol-phosphate synthase, glutamine amidotransferase subunit (COG0118; EC 4.3.2.10): PLUT_RS08735 (WP_011358417.1, 201 aa)
  5-[(5-phospho-1-deoxy-D-ribulos-1-ylimino)methylamino]-1-(5-phospho-beta-D-ribosyl)imidazole-4-carboxamide + L-glutamine = D-erythro-1-(imidazol-4-yl)glycerol 3-phosphate + 5-amino-1-(5-phospho-beta-D-ribosyl)imidazole-4-carboxamide + L-glutamate + H(+)
- HisB2, Imidazole glycerol-phosphate dehydratase (COG0131; EC 4.2.1.19): PLUT_RS03755 (WP_011357469.1, 200 aa)
  D-erythro-1-(imidazol-4-yl)glycerol 3-phosphate = 3-(imidazol-4-yl)-2-oxopropyl phosphate + H2O
- HisB1/GmhB, Histidinol phosphatase, HAD superfamily (COG0241; EC 3.1.3.15): PLUT_RS01160 (WP_011356984.1, 194 aa)
  L-histidinol phosphate + H2O = L-histidinol + phosphate
- HisD, Histidinol dehydrogenase (COG0141; EC 1.1.1.23): PLUT_RS02875 (WP_041464014.1, 428 aa)
  L-histidinol + 2 NAD(+) + H2O = L-histidine + 2 NADH + 3 H(+)
Not found in this genome: HisI2 (COG0140), HIS2 (COG1387)

Pathway or system: Histidine biosynthesis.
